Organism: Methylophilales bacterium MBRS-H7. Proteins placed by automatic annotation (unreviewed entries).

Sub-pathway: glycine from L-serine
Step 1 of 1: glycine hydroxymethyltransferase (EC 2.1.2.1). Genes: glyA (VI33_01060, A0A0H4J327)
  (6R)-5,10-methylene-5,6,7,8-tetrahydrofolate + glycine + H2O = (6S)-5,6,7,8-tetrahydrofolate + L-serine [RHEA:15481]

Pathway: glycine biosynthesis (amino-acid biosynthesis) in Methylophilales bacterium MBRS-H7.
